L-proline degradation into L-glutamate in Spiribacter vilamensis

Class: Amino-acid degradation. Proteins placed by automatic annotation (unreviewed entries).

Sub-pathway: L-glutamate from L-proline
Step 2 of 2: L-glutamate gamma-semialdehyde dehydrogenase (EC 1.2.1.88); proline dehydrogenase (EC 1.5.5.2). Genes: EV698_1659 (A0A4Q8D1U2)
  L-glutamate 5-semialdehyde + NAD(+) + H2O = L-glutamate + NADH + 2 H(+) [RHEA:30235]
  L-proline + a quinone = (S)-1-pyrroline-5-carboxylate + a quinol + H(+) [RHEA:23784]
